Organism: Dioscorea dumetorum
Source: MapMan bin assignment (PLAZA 5.0)

Genes assigned to this bin (1):
- DDU637G0070

MapMan bin: Chromatin organisation > DNA methylation > RNA-directed DNA methylation (RdDM) pathway > non-canonical RdDM pathway > protein factor (NERD)
Identifier: 12.5.1.15.1
Parent bin: Chromatin organisation > DNA methylation > RNA-directed DNA methylation (RdDM) pathway > non-canonical RdDM pathway
